Pathway: beta-Alanine metabolism - Bartonella australis
KEGG pathway baus00410
Organism: Bartonella australis (Prokaryotes > Bacteria > Alphaproteobacteria > Bartonella)
The steps and any description are KEGG's general ones. This genome's genes are matched to them by orthology.
Class: Metabolism > Metabolism of other amino acids

Reactions
  beta-Alanine => Pantothenate. ATP + (R)-Pantoate + beta-Alanine <=> AMP + Diphosphate + Pantothenate (R02473, EC 6.3.2.1). Catalysed by pantoate--beta-alanine ligase: panC (BAnh1_04390).
  3-Aminopropanal => beta-Alanine. 3-Aminopropanal + NAD+ + H2O <=> beta-Alanine + NADH + H+ (R00904, EC 1.2.1.3). Catalysed by aldehyde dehydrogenase (NAD+): aldA (BAnh1_02110).
  4-Aminobutyraldehyde => 4-Aminobutanoate. 4-Aminobutyraldehyde + NAD+ + H2O <=> 4-Aminobutanoate + NADH + H+ (R02549, EC 1.2.1.3). Catalysed by aldehyde dehydrogenase (NAD+): aldA.
